Fatty acid biosynthesis in Companilactobacillus pabuli

Class: Lipid metabolism. Proteins placed by automatic annotation (unreviewed entries).

Other members. Genes: acpP (G6534_06610, A0A7L7KWY5)
